Organism: Chryseobacterium soldanellicola. Proteins placed by automatic annotation (unreviewed entries).

Sub-pathway: GMP from XMP (L-Gln route)
Step 1 of 1: GMP synthase (glutamine-hydrolyzing) (EC 6.3.5.2). Genes: guaA (SAMN05421664_0146, A0A1H0XPG2)
  XMP + L-glutamine + ATP + H2O = GMP + L-glutamate + AMP + diphosphate + 2 H(+) [RHEA:11680]

Pathway: GMP biosynthesis (purine metabolism) in Chryseobacterium soldanellicola.
